# Ribosome - Chloroherpeton thalassium
KEGG pathway cts03010
Organism: Chloroherpeton thalassium (Prokaryotes > Bacteria > Chlorobiota > Chloroherpeton)
Derived from the reference map by orthology, which does not show that the pathway is active here.
Class: Genetic Information Processing > Translation

Genes
- Ctha_0115: ribosomal protein S1 [K02945]
- Ctha_0529: ribosomal protein S2 [K02967]
- Ctha_1094: ribosomal protein S3 [K02982]
- Ctha_1113: ribosomal protein S4 [K02986]
- Ctha_1105: ribosomal protein S5 [K02988]
- Ctha_0654: ribosomal protein S6 [K02990]
- Ctha_1084: ribosomal protein S7 [K02992]
- Ctha_1102: ribosomal protein S8 [K02994]
- Ctha_0530: ribosomal protein S9 [K02996]
- Ctha_1087: ribosomal protein S10 [K02946]
- Ctha_1112: ribosomal protein S11 [K02948]
- Ctha_1083: ribosomal protein S12 [K02950]
- Ctha_1111: ribosomal protein S13 [K02952]
- Ctha_1101: ribosomal protein S14 [K02954]
- Ctha_1237: ribosomal protein S15 [K02956]
- Ctha_2464: ribosomal protein S16 [K02959]
- Ctha_1097: ribosomal protein S17 [K02961]
- Ctha_0652: ribosomal protein S18 [K02963]
- Ctha_1092: ribosomal protein S19 [K02965]
- Ctha_0593: ribosomal protein S20 [K02968]
- Ctha_1358: ribosomal protein S21 [K02970]
- Ctha_1175: ribosomal protein L1 [K02863]
- Ctha_1091: ribosomal protein L2 [K02886]
- Ctha_1088: ribosomal protein L3 [K02906]
- Ctha_1089: ribosomal protein L4/L1e [K02926]
- Ctha_1100: ribosomal protein L5 [K02931]
- Ctha_1103: ribosomal protein L6 [K02933]
- Ctha_1177: ribosomal protein L7/L12 [K02935]
- Ctha_0651: ribosomal protein L9 [K02939]
- Ctha_1176: ribosomal protein L10 [K02864]
- Ctha_1174: ribosomal protein L11 [K02867]
- Ctha_0531: ribosomal protein L13 [K02871]
- Ctha_1098: ribosomal protein L14 [K02874]
- Ctha_1107: ribosomal protein L15 [K02876]
- Ctha_1095: ribosomal protein L16 [K02878]
- Ctha_1115: ribosomal protein L17 [K02879]
- Ctha_1104: ribosomal protein L18 [K02881]
- Ctha_2461: ribosomal protein L19 [K02884]
- Ctha_1997: ribosomal protein L20 [K02887]
- Ctha_0096: ribosomal protein L21 [K02888]
- Ctha_1093: ribosomal protein L22 [K02890]
- Ctha_1090: Ribosomal protein L25/L23 [K02892]
- Ctha_1099: ribosomal protein L24 [K02895]
- Ctha_2285: ribosomal 5S rRNA E-loop binding protein Ctc/L25/TL5 [K02897]
- Ctha_0097: ribosomal protein L27 [K02899]
- Ctha_1322: ribosomal protein L28 [K02902]
- Ctha_1096: ribosomal protein L29 [K02904]
- Ctha_1106: ribosomal protein L30 [K02907]
- Ctha_1543: ribosomal protein L31 [K02909]
- Ctha_1844: ribosomal protein L32 [K02911]
- Ctha_2102: ribosomal protein L33 [K02913]
- Ctha_2733: ribosomal protein L34 [K02914]
- Ctha_1996: ribosomal protein L35 [K02916]
- Ctha_1110: ribosomal protein L36 [K02919]
- Ctha_R0011: 16S ribosomal RNA [K01977]
- Ctha_R0008: 23S ribosomal RNA [K01980]
- Ctha_R0007: 5S ribosomal RNA [K01985]
